L-leucine degradation in Trichoderma asperellum CBS 433.97

Class: Amino-acid degradation. Proteins placed by automatic annotation (unreviewed entries).

Sub-pathway: (S)-3-hydroxy-3-methylglutaryl-CoA from 3-isovaleryl-CoA
Step 2 of 3: methylcrotonoyl-CoA carboxylase (EC 6.4.1.4). Genes: M441DRAFT_24194 (A0A2T3ZGN2)
  3-methylbut-2-enoyl-CoA + hydrogencarbonate + ATP = 3-methyl-(2E)-glutaconyl-CoA + ADP + phosphate + H(+) [RHEA:13589]
